Pathway: Taurine and hypotaurine metabolism - Thauera humireducens Piv1
KEGG pathway thau00430
Organism: Thauera humireducens Piv1 (Prokaryotes > Bacteria > Betaproteobacteria > Thauera)
Genes are placed on KEGG's reference pathway by orthology. The organism may not use every step.
Class: Metabolism > Metabolism of other amino acids

[Phosphate acetyltransferase-acetate kinase pathway, acetyl-CoA => acetate (module M00579, complete in this genome)]
(1) Acetyl-CoA <=> Acetyl phosphate. Acetyl-CoA + Orthophosphate <=> CoA + Acetyl phosphate (R00230, EC 2.3.1.8). Catalysed by phosphate acetyltransferase: C4PIVTH_0703.
(2) Acetyl phosphate <=> Acetate. ATP + Acetate <=> ADP + Acetyl phosphate (R00315, EC 2.7.2.1). Catalysed by acetate kinase: ackA (C4PIVTH_0704).

[Further reactions]
* Taurine => 5-L-Glutamyl-taurine. (5-L-Glutamyl)-peptide + Taurine <=> Peptide + 5-L-Glutamyl-taurine (R01687, EC 2.3.2.2). Catalysed by gamma-glutamyltranspeptidase / glutathione hydrolase: C4PIVTH_0705.

[Modules complete in this genome]
* Phosphate acetyltransferase-acetate kinase pathway, acetyl-CoA => acetate (M00579)
